One subsystem of EMBL GEMs Haloactinobacterium album DSM 21368, a genome-scale metabolic model of Haloactinobacterium album DSM 21368: 5 reactions and 2 genes.
The model file names no subsystems; reactions are grouped by the subsystem or pathway that their identifiers have in BiGG, VMH, KEGG or MetaCyc, so a group may be only a fragment of its pathway.

1. Acetyl CoA C acyltransferase  decanoyl CoA, EC 2.3.1.16
   Acetyl-CoA + Decanoyl CoA <-> 3-Oxododecanoyl-CoA + Coenzyme A  (cytosol)
   Genes: WP_089772254.1

2. Acetyl CoA C acyltransferase  dodecanoyl CoA
   Acetyl-CoA + Dodecanoyl CoA n C120CoA <-> 3-Oxotetradecanoyl-CoA + Coenzyme A  (cytosol)
   Genes: WP_089772254.1

3. Acyl CoA dehydrogenase  2 methylbutnoyl CoA, EC 1.3.99.2
   O2 + 2 2-Methylbutanoyl-CoA -> 2 H2O + 2 Trans-2-Methylbut-2-enoyl-CoA  (cytosol)
   Genes: WP_089771782.1

4. Acyl CoA dehydrogenase  decanoyl CoA, EC 1.1.1, 1.3.99.3
   Nicotinamide adenine dinucleotide + Decanoyl CoA <-> Trans-Dec-2-enoyl-CoA + H+ + Nicotinamide adenine dinucleotide - reduced  (cytosol)
   Genes: WP_089771782.1

5. Acyl CoA dehydrogenase  dodecanoyl CoA
   Nicotinamide adenine dinucleotide + Dodecanoyl CoA n C120CoA <-> H+ + Nicotinamide adenine dinucleotide - reduced + Trans Dodec 2 enoyl CoA  (cytosol)
   Genes: WP_089771782.1

Genes: WP_089772254.1, WP_089771782.1

Subsystem: Lipids